# RNA processing > RNA modification > tRNA maturation > threonylcarbamoyl-AMP synthase (SUA5)

Organism: Cucumis sativus
Source: MapMan bin assignment (MapMan store resource 536)

Genes assigned to this bin (2):
- csav3_1g012730
- csav3_3g027000

Identifier: 16.2.4.1
Parent bin: RNA processing > RNA modification > tRNA maturation
